Organism: Beta vulgaris
Source: MapMan bin assignment (PLAZA 5.0)

Genes assigned to this bin (10):
EL10Ac5g12495, EL10Ac2g03898, EL10Ac1g00293, EL10Ac5g12122, EL10Ac1g00893, EL10Ac8g20591, EL10Ac9g21096, EL10Ac8g20593, EL10Ac2g04900, EL10Ac3g05339

MapMan bin: Phytohormone action > abscisic acid > perception and signalling > receptor activities > cytoplasm-localized receptor complex > receptor component PYL/RCAR
Identifier: 11.1.2.1.1.1
Parent bin: Phytohormone action > abscisic acid > perception and signalling > receptor activities > cytoplasm-localized receptor complex
